Organism: Powellomyces hirtus. Proteins placed by automatic annotation (unreviewed entries).

Sub-pathway: L-valine from pyruvate
Step 1 of 4: acetolactate synthase (EC 2.2.1.6). Genes: PhCBS80983_g04713 (A0A507DWS2)
  2 pyruvate + H(+) = (2S)-2-acetolactate + CO2 [RHEA:25249]
Step 3 of 4: dihydroxy-acid dehydratase (EC 4.2.1.9). Genes: ILV3 (PhCBS80983_g06234, A0A507DR17)
  (2R)-2,3-dihydroxy-3-methylbutanoate = 3-methyl-2-oxobutanoate + H2O [RHEA:24809]
  (2R,3R)-2,3-dihydroxy-3-methylpentanoate = (S)-3-methyl-2-oxopentanoate + H2O [RHEA:27694]

Not placed at a step:
Other members. Genes: ILV5 (PhCBS80983_g06179, A0A507DS08), PhCBS80983_g02125 (A0A507E799)

Pathway: L-valine biosynthesis (amino-acid biosynthesis) in Powellomyces hirtus.
